Tricarboxylic acid cycle in Aspergillus coremiiformis

Class: Carbohydrate metabolism. Proteins placed by automatic annotation (unreviewed entries).

Sub-pathway: succinate from succinyl-CoA (ligase route)
Step 1 of 1: succinate--CoA ligase (ADP-forming) (EC 6.2.1.5). Genes: BDV28DRAFT_140436 (A0A5N6YWI9), BDV28DRAFT_147837 (A0A5N6Z8E6), BDV28DRAFT_128832 (A0A5N6ZHF0)
  succinate + ATP + CoA = succinyl-CoA + ADP + phosphate [RHEA:17661]

Sub-pathway: fumarate from succinate (eukaryal route)
Step 1 of 1: succinate dehydrogenase (EC 1.3.5.1). Genes: BDV28DRAFT_159271 (A0A5N6Z2A2), BDV28DRAFT_137294 (A0A5N6Z5L7)
  a quinone + succinate = fumarate + a quinol [RHEA:40523]
